Russula brevipes BPL707 v1.0 (Rusbre1)

Carbohydrate-active enzymes of this genome, by CAZy family (JGI protein ids).
Taxonomy ID: 98861
Lineage: cellular organisms; Eukaryota; Opisthokonta; Fungi; Dikarya; Basidiomycota; Agaricomycotina; Agaricomycetes; Agaricomycetes incertae sedis; Russulales; Russulaceae; Russula
PMID: 34861049
Glycoside Hydrolases (GH) in 127 proteins; GlycosylTransferases (GT) in 64 proteins; Polysaccharide Lyases (PL) in 7 proteins; Carbohydrate Esterases (CE) in 6 proteins; Auxiliary Activitys (AA) in 45 proteins; Carbohydrate-Binding Modules (CBM) in 30 proteins

GH2 (1): 1129128
GH3 (10): 1067834; 1107598; 1180189; 1108114; 1110542; 1089202; 1090752; 1190884; 348280; 1112308
GH5 (12): 993512; 1009087; 906195; 714381; 1003023; 1051342; 904750; 986680; 989683; 1096346; 1173267; 986705
GH9 (1): 1021722
GH13 (3): 1008070; 1041428; 949781
GH13+CBM20 (3): 1107269; 1034209; 1034182
GH13+GH133 (1): 1038446
GH13+GT5 (1): 987608
GH15 (8): 1108911; 1049038; 1067439; 972191; 1111111; 1003919; 959177; 1049034
GH15+CBM20 (1): 907441
GH16 (21): 995585; 898724; 1045774; 917563; 1166333; 311312; 182290; 902593; 912379; 1017369; 909456; 979408; 911845; 1108655; 1058531; 992151; 1095783; 1105337; 182120; 1099451; 1058530
GH17 (5): 178323; 1002628; 1002623; 1090942; 1035672
GH18 (7): 904363; 984406; 698535; 1032046; 1043108; 1108271; 916809
GH20 (1): 994882
GH23 (1): 419347
GH27 (2): 997804; 919977
GH31 (3): 1091467; 994476; 1022901
GH35 (1): 1024844
GH37 (4): 1110099; 919807; 919800; 1019031
GH38 (1): 1041759
GH45 (4): 1169175; 1089722; 1089457; 1042101
GH47 (12): 1111113; 993952; 1112808; 1113128; 1080062; 616003; 1004796; 976088; 922128; 1082490; 948051; 232510
GH63 (1): 1041646
GH71 (1): 1144604
GH72+CBM43 (3): 988599; 1086767; 1004431
GH79 (3): 1103235; 1091777; 914159
GH85 (1): 1089481
GH88 (1): 1022921
GH92 (1): 1103028
GH128 (1): 983725
GH152 (1): 989940
GH195 (1): 309334
GHnc (7): 1031471; 1031504; 1025519; 1146699; 605849; 984955; 605497
GT1 (6): 1165107; 992093; 666341; 902254; 992115; 1039762
GT2 (11): 911488; 986080; 1000237; 1101022; 904130; 1182879; 1089314; 1088819; 1045272; 1189741; 904924
GT3 (1): 1098676
GT4 (4): 903488; 928023; 1015694; 1096001
GT8 (5): 913080; 1100678; 1051148; 1051586; 1006072
GT15 (3): 986827; 1103166; 1123101
GT20 (2): 1090211; 877010
GT21 (1): 979449
GT22 (3): 1059459; 1088820; 997179
GT24 (1): 1028182
GT31 (3): 245415; 908497; 968140
GT32 (1): 903203
GT33 (1): 908212
GT35 (1): 1000060
GT39 (5): 982787; 982827; 910566; 947944; 965650
GT48 (2): 986659; 990014
GT49 (1): 1091634
GT50 (1): 986520
GT57 (2): 1090270; 1089599
GT59 (1): 1115018
GT66 (1): 1045330
GT69 (1): 988629
GT76 (1): 998130
GT90 (1): 1090085
GTnc (4): 917541; 1039203; 908110; 1099152
PL8 (1): 979204
PL14 (3): 1186894; 1090713; 1087760
PL35 (1): 979421
PL38 (2): 904902; 1102015
CE4 (4): 1092850; 206572; 919606; 977580
CE9 (1): 1091623
CEnc (1): 902814
AA1 (15): 914962; 1050391; 1108285; 1122535; 938495; 1092604; 1109186; 918492; 903465; 74098; 1109187; 1092605; 956572; 1101184; 572301
AA2 (3): 998203; 1090723; 985650
AA3 (11): 1104638; 937580; 1035606; 1027623; 60072; 921222; 909743; 1104637; 1110162; 909871; 907539
AA5 (10): 1189187; 1093461; 1119700; 917498; 71652; 1093459; 954942; 911427; 1029804; 1106783
AA6 (1): 1093267
AA9 (1): 1012637
AA14 (4): 739092; 963133; 916314; 1168387
CBM12 (1): 906993
CBM13 (2): 1014885; 1014902
CBM18+CBM18+GH18 (1): 1005160
CBM21 (6): 1106592; 1010069; 1042650; 1106590; 1025829; 973054
CBM48 (1): 866909
CBM48+GH13 (1): 1100867
CBM50 (2): 1101554; 894740
CBM50+CBM50 (3): 1175231; 993312; 1045529
CBM50+CBM50+CBM50 (1): 301206
CBM50+CBM50+CBM50+CBM50 (1): 1005164
CBM50+CBM50+CBM50+CBM50+CBM50 (2): 1175232; 968608
CBM50+CBM50+CBM50+CBM50+CBM50+CBM50 (1): 712248
CBMnc (1): 634174